Clusters of the STRING functional association network
Organism: Streptosporangium amethystogenes

Mostly uncharacterized, incl. Thioesterase domain, and DAHP synthetase I family: GCA_000721075_03132; GCA_000721075_03133; GCA_000721075_03135; GCA_000721075_04116; GCA_000721075_04117; GCA_000721075_04119; GCA_000721075_04120; GCA_000721075_04517; GCA_000721075_04519; GCA_000721075_04520; GCA_000721075_07128; GCA_000721075_07129; GCA_000721075_07130; GCA_000721075_07131; GCA_000721075_07132; GCA_000721075_07133; GCA_000721075_08059; GCA_000721075_08060; GCA_000721075_08061; GCA_000721075_08062; GCA_000721075_08063
Mixed, incl. Thioesterase domain, and DAHP synthetase I family: GCA_000721075_03132; GCA_000721075_03133; GCA_000721075_03135; GCA_000721075_04116; GCA_000721075_04117; GCA_000721075_04119; GCA_000721075_04120; GCA_000721075_04517; GCA_000721075_04519; GCA_000721075_04520; GCA_000721075_08059; GCA_000721075_08060; GCA_000721075_08061; GCA_000721075_08062; GCA_000721075_08063
Mixed, incl. Sodium/hydrogen exchanger family, and Thioesterase domain: GCA_000721075_03132; GCA_000721075_03133; GCA_000721075_03135; GCA_000721075_04517; GCA_000721075_04519; GCA_000721075_04520
Mixed, incl. Pentapeptide repeats (8 copies): GCA_000721075_08059; GCA_000721075_08060; GCA_000721075_08061; GCA_000721075_08062; GCA_000721075_08063
Mixed, incl. Insertion element 4 transposase N-terminal, and Cell surface: GCA_000721075_07128; GCA_000721075_07129; GCA_000721075_07130; GCA_000721075_07131; GCA_000721075_07132; GCA_000721075_07133
Mixed, incl. Aldo/keto reductase family, and UTRA domain: GCA_000721075_01262; GCA_000721075_01263; GCA_000721075_01264; GCA_000721075_01265; GCA_000721075_01548; GCA_000721075_01554; GCA_000721075_01622; GCA_000721075_01724; GCA_000721075_01741; GCA_000721075_01742; GCA_000721075_02450; GCA_000721075_03014; GCA_000721075_03015; GCA_000721075_03016; GCA_000721075_03017; GCA_000721075_03674; GCA_000721075_03675; GCA_000721075_05096; GCA_000721075_05097; GCA_000721075_05125; GCA_000721075_05126; GCA_000721075_05229; GCA_000721075_05230; GCA_000721075_05254; GCA_000721075_05256; GCA_000721075_05608; GCA_000721075_06267; GCA_000721075_06405; GCA_000721075_07179; GCA_000721075_07180; GCA_000721075_07181; GCA_000721075_07999; GCA_000721075_08001; GCA_000721075_08002; GCA_000721075_08003; GCA_000721075_08042; GCA_000721075_08043; GCA_000721075_08044; GCA_000721075_08045
Mixed, incl. Aldo/keto reductase family, and KAP family P-loop domain: GCA_000721075_01548; GCA_000721075_01554; GCA_000721075_01622; GCA_000721075_01724; GCA_000721075_01741; GCA_000721075_01742; GCA_000721075_02450; GCA_000721075_03674; GCA_000721075_03675; GCA_000721075_05096; GCA_000721075_05097; GCA_000721075_05125; GCA_000721075_05126; GCA_000721075_05608; GCA_000721075_06267; GCA_000721075_06405; GCA_000721075_07999; GCA_000721075_08001; GCA_000721075_08002; GCA_000721075_08003; GCA_000721075_08042; GCA_000721075_08043; GCA_000721075_08044; GCA_000721075_08045
Aldo/keto reductase family, and Prolyl oligopeptidase, N-terminal beta-propeller domain: GCA_000721075_01548; GCA_000721075_01622; GCA_000721075_01724; GCA_000721075_01741; GCA_000721075_01742; GCA_000721075_02450; GCA_000721075_03674; GCA_000721075_03675; GCA_000721075_05125; GCA_000721075_05126; GCA_000721075_05608; GCA_000721075_06267; GCA_000721075_06405; GCA_000721075_07999; GCA_000721075_08001; GCA_000721075_08002; GCA_000721075_08003; GCA_000721075_08042
Aldo/keto reductase family: GCA_000721075_01548; GCA_000721075_01622; GCA_000721075_01724; GCA_000721075_01741; GCA_000721075_01742; GCA_000721075_02450; GCA_000721075_03674; GCA_000721075_03675; GCA_000721075_05608; GCA_000721075_06267; GCA_000721075_06405; GCA_000721075_08042
Aldo/keto reductase family: GCA_000721075_01548; GCA_000721075_01622; GCA_000721075_05608; GCA_000721075_06267; GCA_000721075_06405; GCA_000721075_08042
2-oxoglutarate synthase activity, and Pyruvate ferredoxin/flavodoxin oxidoreductase: GCA_000721075_02573; GCA_000721075_05490; GCA_000721075_06818; GCA_000721075_07896; GCA_000721075_07897
Mostly uncharacterized, incl. mRNA catabolic process, and AraC-like ligand binding domain: GCA_000721075_01262; GCA_000721075_01263; GCA_000721075_01264; GCA_000721075_01265; GCA_000721075_03014; GCA_000721075_03015; GCA_000721075_03016; GCA_000721075_03017; GCA_000721075_05229; GCA_000721075_05230; GCA_000721075_05254; GCA_000721075_05256
Mixed, incl. AraC-like ligand binding domain, and Dienelactone hydrolase family: GCA_000721075_03014; GCA_000721075_03015; GCA_000721075_03016; GCA_000721075_03017; GCA_000721075_05229; GCA_000721075_05230
Mixed, incl. Carbonate dehydratase activity, and Phenylacetate catabolic process: GCA_000721075_00792; GCA_000721075_00794; GCA_000721075_02535; GCA_000721075_03201; GCA_000721075_04543; GCA_000721075_04545; GCA_000721075_04546; GCA_000721075_04547; GCA_000721075_04548; GCA_000721075_04549; GCA_000721075_04550; GCA_000721075_06130; GCA_000721075_06131
Uncharacterized: GCA_000721075_04543; GCA_000721075_04546; GCA_000721075_04547; GCA_000721075_04548; GCA_000721075_04549
Mixed, incl. Carbonate dehydratase activity: GCA_000721075_00792; GCA_000721075_00794; GCA_000721075_03201; GCA_000721075_06130; GCA_000721075_06131
Mostly uncharacterized, incl. Penicillin amidase, and Nucleotidyltransferase domain: GCA_000721075_02582; GCA_000721075_02583; GCA_000721075_04025; GCA_000721075_04026; GCA_000721075_04592; GCA_000721075_04593; GCA_000721075_04812; GCA_000721075_04813; GCA_000721075_04814; GCA_000721075_05120; GCA_000721075_05121; GCA_000721075_05122; GCA_000721075_05123; GCA_000721075_05124; GCA_000721075_06646; GCA_000721075_06647; GCA_000721075_06649; GCA_000721075_06762; GCA_000721075_06763; GCA_000721075_06764; GCA_000721075_07919; GCA_000721075_07920; GCA_000721075_08126; GCA_000721075_08127
Mostly uncharacterized, incl. Nucleotidyltransferase domain, and Exodeoxyribonuclease V complex: GCA_000721075_04812; GCA_000721075_04813; GCA_000721075_04814; GCA_000721075_05120; GCA_000721075_05121; GCA_000721075_05122; GCA_000721075_05123; GCA_000721075_05124; GCA_000721075_06646; GCA_000721075_06647; GCA_000721075_06649; GCA_000721075_08126; GCA_000721075_08127
Mixed, incl. Nucleotidyltransferase domain, and Helix_turn_helix multiple antibiotic resistance protein: GCA_000721075_06646; GCA_000721075_06647; GCA_000721075_06649; GCA_000721075_08126; GCA_000721075_08127
Exodeoxyribonuclease V complex, and Coiled coil: GCA_000721075_05120; GCA_000721075_05121; GCA_000721075_05122; GCA_000721075_05123; GCA_000721075_05124
Mixed, incl. Penicillin amidase, and Sodium Bile acid symporter family: GCA_000721075_02582; GCA_000721075_02583; GCA_000721075_04025; GCA_000721075_04026; GCA_000721075_06762; GCA_000721075_06763; GCA_000721075_06764
Mixed, incl. Fructose-1,6-bisphosphatase, and CutA1 divalent ion tolerance protein: GCA_000721075_00214; GCA_000721075_00215; GCA_000721075_06608; GCA_000721075_06609; GCA_000721075_06610; GCA_000721075_06612; GCA_000721075_06613; GCA_000721075_08308; GCA_000721075_08309; GCA_000721075_08310
Mixed, incl. CutA1 divalent ion tolerance protein, and Sporulation: GCA_000721075_06608; GCA_000721075_06609; GCA_000721075_06610; GCA_000721075_06612; GCA_000721075_06613
Oxidoreductase activity, acting on the aldehyde or oxo group of donors, disulfide as acceptor, and Lipoyl: GCA_000721075_00173; GCA_000721075_00174; GCA_000721075_00175; GCA_000721075_00399; GCA_000721075_00693; GCA_000721075_00694; GCA_000721075_00695; GCA_000721075_00696; GCA_000721075_00697; GCA_000721075_01640; GCA_000721075_02458; GCA_000721075_02459; GCA_000721075_03222; GCA_000721075_05147; GCA_000721075_05148; GCA_000721075_05149; GCA_000721075_05576; GCA_000721075_05577; GCA_000721075_05578; GCA_000721075_06154; GCA_000721075_08299
YCII-related domain, and Sigma-70, region 4: GCA_000721075_00268; GCA_000721075_00269; GCA_000721075_00270; GCA_000721075_02838; GCA_000721075_02839; GCA_000721075_03992; GCA_000721075_03993; GCA_000721075_04048; GCA_000721075_04049; GCA_000721075_04731; GCA_000721075_04732; GCA_000721075_05508; GCA_000721075_05509; GCA_000721075_06692; GCA_000721075_06693; GCA_000721075_06793; GCA_000721075_06794; GCA_000721075_06795; GCA_000721075_07765; GCA_000721075_07766; GCA_000721075_07767; GCA_000721075_08210; GCA_000721075_08211
YCII-related domain, and Sigma-70, region 4: GCA_000721075_00268; GCA_000721075_00269; GCA_000721075_00270; GCA_000721075_03992; GCA_000721075_03993; GCA_000721075_04048; GCA_000721075_04049; GCA_000721075_04731; GCA_000721075_04732; GCA_000721075_05508; GCA_000721075_05509; GCA_000721075_06692; GCA_000721075_06693; GCA_000721075_06793; GCA_000721075_06794; GCA_000721075_06795; GCA_000721075_08210; GCA_000721075_08211
Oxidoreductase activity, acting on the aldehyde or oxo group of donors, disulfide as acceptor, and Lipoyl: GCA_000721075_00173; GCA_000721075_00174; GCA_000721075_00175; GCA_000721075_00399; GCA_000721075_00693; GCA_000721075_00694; GCA_000721075_00695; GCA_000721075_00696; GCA_000721075_00697; GCA_000721075_01640; GCA_000721075_02458; GCA_000721075_02459; GCA_000721075_05576; GCA_000721075_05577; GCA_000721075_05578; GCA_000721075_06154
YCII-related domain, and Phage integrase, N-terminal SAM-like domain: GCA_000721075_00268; GCA_000721075_00269; GCA_000721075_00270; GCA_000721075_04048; GCA_000721075_04049; GCA_000721075_04731; GCA_000721075_04732; GCA_000721075_05508; GCA_000721075_05509; GCA_000721075_08210; GCA_000721075_08211
YCII-related domain, and Sigma-70, region 4: GCA_000721075_00268; GCA_000721075_00269; GCA_000721075_00270; GCA_000721075_04731; GCA_000721075_04732
Oxidoreductase activity, acting on the aldehyde or oxo group of donors, disulfide as acceptor, and Lipoyl: GCA_000721075_00173; GCA_000721075_00174; GCA_000721075_00175; GCA_000721075_00399; GCA_000721075_00693; GCA_000721075_00694; GCA_000721075_00695; GCA_000721075_00696; GCA_000721075_00697; GCA_000721075_01640; GCA_000721075_06154
Lipoyl, and Transketolase, C-terminal domain: GCA_000721075_00694; GCA_000721075_00695; GCA_000721075_00696; GCA_000721075_00697; GCA_000721075_01640
Mostly uncharacterized, incl. Ami_2, and Toxin activity: GCA_000721075_05778; GCA_000721075_05779; GCA_000721075_05780; GCA_000721075_06426; GCA_000721075_06427; GCA_000721075_06428; GCA_000721075_06700; GCA_000721075_06701; GCA_000721075_06702; GCA_000721075_06703; GCA_000721075_06704; GCA_000721075_08104; GCA_000721075_08141; GCA_000721075_08142; GCA_000721075_08143; GCA_000721075_08144; GCA_000721075_08145; GCA_000721075_08146; GCA_000721075_08147; GCA_000721075_08148; GCA_000721075_08149; GCA_000721075_08150; GCA_000721075_08151; GCA_000721075_08152; GCA_000721075_08153; GCA_000721075_08154; GCA_000721075_08155; GCA_000721075_08156; GCA_000721075_08157; GCA_000721075_08158; GCA_000721075_08159; GCA_000721075_08160; GCA_000721075_08161; GCA_000721075_08162; GCA_000721075_08163; GCA_000721075_08164; GCA_000721075_08165; GCA_000721075_08166; GCA_000721075_08167
Mostly uncharacterized, incl. Ami_2, and Toxin activity: GCA_000721075_08141; GCA_000721075_08142; GCA_000721075_08143; GCA_000721075_08144; GCA_000721075_08145; GCA_000721075_08146; GCA_000721075_08147; GCA_000721075_08148; GCA_000721075_08149; GCA_000721075_08150; GCA_000721075_08151; GCA_000721075_08152; GCA_000721075_08153; GCA_000721075_08154; GCA_000721075_08155; GCA_000721075_08156; GCA_000721075_08157; GCA_000721075_08158; GCA_000721075_08159; GCA_000721075_08160; GCA_000721075_08161; GCA_000721075_08162; GCA_000721075_08163; GCA_000721075_08164; GCA_000721075_08165; GCA_000721075_08166; GCA_000721075_08167
Mostly uncharacterized, incl. Chlorocyclohexane and chlorobenzene degradation, and Serine-type endopeptidase activity: GCA_000721075_08141; GCA_000721075_08142; GCA_000721075_08143; GCA_000721075_08144; GCA_000721075_08145; GCA_000721075_08146; GCA_000721075_08147; GCA_000721075_08148; GCA_000721075_08149; GCA_000721075_08150; GCA_000721075_08151; GCA_000721075_08152; GCA_000721075_08153; GCA_000721075_08154; GCA_000721075_08155; GCA_000721075_08156; GCA_000721075_08157; GCA_000721075_08158
Mostly uncharacterized, incl. Chlorocyclohexane and chlorobenzene degradation, and Serine-type endopeptidase activity: GCA_000721075_08141; GCA_000721075_08142; GCA_000721075_08143; GCA_000721075_08144; GCA_000721075_08145; GCA_000721075_08146; GCA_000721075_08147; GCA_000721075_08148; GCA_000721075_08149; GCA_000721075_08150; GCA_000721075_08151
Mixed, incl. Toxin activity, and Endonuclease activity: GCA_000721075_08159; GCA_000721075_08160; GCA_000721075_08161; GCA_000721075_08162; GCA_000721075_08163; GCA_000721075_08164
Mixed, incl. Domain present in phytochromes and cGMP-specific phosphodiesterases.: GCA_000721075_06700; GCA_000721075_06701; GCA_000721075_06702; GCA_000721075_06703; GCA_000721075_06704
Mostly uncharacterized, incl. DNA strand elongation, and DNA-methyltransferase activity: GCA_000721075_08349; GCA_000721075_08350; GCA_000721075_08351; GCA_000721075_08352; GCA_000721075_08354; GCA_000721075_08357; GCA_000721075_08358; GCA_000721075_08359; GCA_000721075_08360; GCA_000721075_08361; GCA_000721075_08362; GCA_000721075_08363; GCA_000721075_08364; GCA_000721075_08365; GCA_000721075_08366
Mixed, incl. DNA strand elongation, and DNA-methyltransferase activity: GCA_000721075_08350; GCA_000721075_08351; GCA_000721075_08352; GCA_000721075_08354; GCA_000721075_08357; GCA_000721075_08358; GCA_000721075_08359; GCA_000721075_08360
